Pathway: Arginine and proline metabolism - Vibrio qinghaiensis
KEGG pathway vqi00330
Organism: Vibrio qinghaiensis (Prokaryotes > Bacteria > other Gammaproteobacteria > Vibrio)
Derived from the reference map by orthology, which does not show that the pathway is active here.
Class: Metabolism > Amino acid metabolism

Proline biosynthesis, glutamate => proline (module M00015, complete in this genome)
1. L-Glutamate => L-Glutamyl 5-phosphate. ATP + L-Glutamate <=> ADP + L-Glutamyl 5-phosphate (R00239, EC 2.7.2.11). Catalysed by glutamate 5-kinase: CCZ37_09975.
2. L-Glutamyl 5-phosphate => L-Glutamate 5-semialdehyde. L-Glutamate 5-semialdehyde + Orthophosphate + NADP+ <=> L-Glutamyl 5-phosphate + NADPH + H+ (R03313, EC 1.2.1.41). Catalysed by glutamate-5-semialdehyde dehydrogenase: CCZ37_09970.
3. L-Glutamate 5-semialdehyde <=> (S)-1-Pyrroline-5-carboxylate. L-Glutamate 5-semialdehyde <=> (S)-1-Pyrroline-5-carboxylate + H2O (R03314). Non-enzymatic.
4. (S)-1-Pyrroline-5-carboxylate <=> L-Proline. L-Proline + NADP+ <=> (S)-1-Pyrroline-5-carboxylate + NADPH + H+ (R01251, EC 1.5.1.2). Catalysed by pyrroline-5-carboxylate reductase: CCZ37_01830.

Proline degradation, proline => glutamate (module M00970, complete in this genome)
1. L-Proline => (S)-1-Pyrroline-5-carboxylate. L-Proline + Quinone <=> (S)-1-Pyrroline-5-carboxylate + Hydroquinone (R01253, EC 1.5.5.2). Catalysed by RHH-type transcriptional regulator, proline utilization regulon repressor / proline dehydrogenase / delta 1-pyrroline-5-carboxylate dehydrogenase: CCZ37_18620.
2. (S)-1-Pyrroline-5-carboxylate <=> L-Glutamate 5-semialdehyde. L-Glutamate 5-semialdehyde <=> (S)-1-Pyrroline-5-carboxylate + H2O (R03314). Non-enzymatic.
3. L-Glutamate 5-semialdehyde => L-Glutamate. L-Glutamate 5-semialdehyde + NADP+ + H2O <=> L-Glutamate + NADPH + H+ (R13148, EC 1.2.1.88). Catalysed by RHH-type transcriptional regulator, proline utilization regulon repressor / proline dehydrogenase / delta 1-pyrroline-5-carboxylate dehydrogenase: CCZ37_18620.

Arginine succinyltransferase pathway, arginine => glutamate (module M00879, partly present)
1. L-Arginine => N2-Succinyl-L-arginine. Succinyl-CoA + L-Arginine <=> CoA + N2-Succinyl-L-arginine (R00832, EC 2.3.1.109). Catalysed by arginine N-succinyltransferase: astA (CCZ37_11575).
2. N2-Succinyl-L-arginine => N2-Succinyl-L-ornithine. Reaction R04189. No gene is listed for this step.
3. N2-Succinyl-L-ornithine => N-Succinyl-L-glutamate 5-semialdehyde. Reaction R04217. No gene is listed for this step.
4. N-Succinyl-L-glutamate 5-semialdehyde => N-Succinyl-L-glutamate. N-Succinyl-L-glutamate 5-semialdehyde + NAD+ + H2O <=> N-Succinyl-L-glutamate + NADH + H+ (R05049, EC 1.2.1.71). Catalysed by succinylglutamic semialdehyde dehydrogenase: astD (CCZ37_11570).
5. N-Succinyl-L-glutamate => L-Glutamate. N-Succinyl-L-glutamate + H2O <=> L-Glutamate + Succinate (R00411, EC 3.5.1.96). Catalysed by succinylglutamate desuccinylase: CCZ37_05400.

Polyamine biosynthesis, arginine => agmatine => putrescine => spermidine (module M00133, partly present)
1. L-Arginine => Agmatine. L-Arginine <=> Agmatine + CO2 (R00566, EC 4.1.1.19). Catalysed by arginine decarboxylase: speA (CCZ37_14855).
2. Agmatine => Putrescine. Agmatine + H2O <=> Putrescine + Urea (R01157, EC 3.5.3.11). Catalysed by agmatinase: speB (CCZ37_14860).
3. New starting compound: S-Adenosyl-L-methionine => S-Adenosylmethioninamine. Reaction R00178. No gene is listed for this step.
4. S-Adenosylmethioninamine + Putrescine => Spermidine. Reaction R01920. No gene is listed for this step.

Further reactions
(S)-1-Pyrroline-5-carboxylate <=> L-Proline. L-Proline + NAD+ <=> (S)-1-Pyrroline-5-carboxylate + NADH + H+ (R01248, EC 1.5.1.2). Catalysed by pyrroline-5-carboxylate reductase: CCZ37_01830.
Putrescine => N-Acetylputrescine. Acetyl-CoA + Putrescine <=> CoA + N-Acetylputrescine (R01154, EC 2.3.1.57). Catalysed by diamine N-acetyltransferase: CCZ37_14030.
L-Aspartate 4-semialdehyde + Putrescine => Carboxyspermidine. Putrescine + L-Aspartate 4-semialdehyde + NADPH + H+ <=> Carboxyspermidine + H2O + NADP+ (R09079, EC 1.5.1.43). Catalysed by carboxynorspermidine synthase: CCZ37_05955.
Carboxyspermidine => Spermidine. Carboxyspermidine <=> Spermidine + CO2 (R09081, EC 4.1.1.96). Catalysed by carboxynorspermidine decarboxylase: nspC (CCZ37_05960).
L-Glutamate 5-semialdehyde => L-Glutamate. L-Glutamate 5-semialdehyde + NAD+ + H2O <=> L-Glutamate + NADH + H+ (R00245, EC 1.2.1.88). Catalysed by RHH-type transcriptional regulator, proline utilization regulon repressor / proline dehydrogenase / delta 1-pyrroline-5-carboxylate dehydrogenase: CCZ37_18620.
(S)-1-Pyrroline-5-carboxylate => L-Glutamate. (S)-1-Pyrroline-5-carboxylate + NAD+ + 2 H2O <=> L-Glutamate + NADH + H+ (R00707, EC 1.2.1.88). Catalysed by RHH-type transcriptional regulator, proline utilization regulon repressor / proline dehydrogenase / delta 1-pyrroline-5-carboxylate dehydrogenase: CCZ37_18620.
L-1-Pyrroline-3-hydroxy-5-carboxylate => Hydroxyproline. Hydroxyproline + NAD+ <=> L-1-Pyrroline-3-hydroxy-5-carboxylate + NADH + H+ (R03291, EC 1.5.1.2). Catalysed by pyrroline-5-carboxylate reductase: CCZ37_01830.
L-1-Pyrroline-3-hydroxy-5-carboxylate => Hydroxyproline. Hydroxyproline + NADP+ <=> L-1-Pyrroline-3-hydroxy-5-carboxylate + NADPH + H+ (R03293, EC 1.5.1.2). Catalysed by pyrroline-5-carboxylate reductase: CCZ37_01830.
L-4-Hydroxyglutamate semialdehyde => L-erythro-4-Hydroxyglutamate. L-erythro-4-Hydroxyglutamate + NADH + H+ <=> L-4-Hydroxyglutamate semialdehyde + NAD+ + H2O (R05051, EC 1.2.1.88). Catalysed by RHH-type transcriptional regulator, proline utilization regulon repressor / proline dehydrogenase / delta 1-pyrroline-5-carboxylate dehydrogenase: CCZ37_18620.
L-erythro-4-Hydroxyglutamate => (4R)-4-Hydroxy-2-oxoglutarate. L-erythro-4-Hydroxyglutamate + 2-Oxoglutarate <=> (4R)-4-Hydroxy-2-oxoglutarate + L-Glutamate (R05052, EC 2.6.1.1). Catalysed by aspartate aminotransferase: CCZ37_15395.
L-1-Pyrroline-3-hydroxy-5-carboxylate => L-erythro-4-Hydroxyglutamate. L-1-Pyrroline-3-hydroxy-5-carboxylate + NAD+ + 2 H2O <=> L-erythro-4-Hydroxyglutamate + NADH + H+ (R04444, EC 1.2.1.88). Catalysed by RHH-type transcriptional regulator, proline utilization regulon repressor / proline dehydrogenase / delta 1-pyrroline-5-carboxylate dehydrogenase: CCZ37_18620.
L-1-Pyrroline-3-hydroxy-5-carboxylate => L-erythro-4-Hydroxyglutamate. L-1-Pyrroline-3-hydroxy-5-carboxylate + NADP+ + 2 H2O <=> L-erythro-4-Hydroxyglutamate + NADPH + H+ (R04445, EC 1.2.1.88). Catalysed by RHH-type transcriptional regulator, proline utilization regulon repressor / proline dehydrogenase / delta 1-pyrroline-5-carboxylate dehydrogenase: CCZ37_18620.
1,3-Diaminopropane + L-Aspartate 4-semialdehyde => Carboxynorspermidine. 1,3-Diaminopropane + L-Aspartate 4-semialdehyde + NADPH + H+ <=> Carboxynorspermidine + H2O + NADP+ (R09080, EC 1.5.1.43). Catalysed by carboxynorspermidine synthase: CCZ37_05955.
Carboxynorspermidine => Norspermidine. Carboxynorspermidine <=> Norspermidine + CO2 (R09082, EC 4.1.1.96). Catalysed by carboxynorspermidine decarboxylase: nspC.

Modules complete in this genome
Proline biosynthesis, glutamate => proline (M00015)
Proline degradation, proline => glutamate (M00970)
